A KEGG organism pathway
Organism: Pseudomonas cannabina pv. alisalensis (Prokaryotes > Bacteria > other Gammaproteobacteria > Pseudomonas)
Derived from the reference map by orthology, which does not show that the pathway is active here.

Reaction sequence 1:
(1) Malonyl-[acyl-carrier protein] => Malonyl-[acp] methyl ester. S-Adenosyl-L-methionine + Malonyl-[acyl-carrier protein] <=> S-Adenosyl-L-homocysteine + Malonyl-[acp] methyl ester (R09543, EC 2.1.1.197). Catalysed by malonyl-CoA O-methyltransferase: bioC (JGS08_01725).
(2) Malonyl-[acp] methyl ester => 3-Ketoglutaryl-[acp] methyl ester. Malonyl-[acp] methyl ester + Malonyl-[acyl-carrier protein] <=> 3-Ketoglutaryl-[acp] methyl ester + CO2 + Acyl-carrier protein (R10115, EC 2.3.1.179, 2.3.1.41). Catalysed by 3-oxoacyl-[acyl-carrier-protein] synthase I: fabB (JGS08_16780); 3-oxoacyl-[acyl-carrier-protein] synthase II: fabF (JGS08_09005).
(3) 3-Ketoglutaryl-[acp] methyl ester => 3-Hydroxyglutaryl-[acp] methyl ester. 3-Ketoglutaryl-[acp] methyl ester + NADPH + H+ <=> 3-Hydroxyglutaryl-[acp] methyl ester + NADP+ (R10116, EC 1.1.1.100). Catalysed by 3-oxoacyl-[acyl-carrier protein] reductase: fabG (JGS08_08995), JGS08_17420, JGS08_21370, JGS08_22695.
(4) 3-Hydroxyglutaryl-[acp] methyl ester => Enoylglutaryl-[acp] methyl ester. 3-Hydroxyglutaryl-[acp] methyl ester <=> Enoylglutaryl-[acp] methyl ester + H2O (R10117, EC 4.2.1.59). Catalysed by 3-hydroxyacyl-[acyl-carrier-protein] dehydratase: fabZ (JGS08_07680).
(5) Enoylglutaryl-[acp] methyl ester => Glutaryl-[acp] methyl ester. Enoylglutaryl-[acp] methyl ester + NADPH + H+ <=> Glutaryl-[acp] methyl ester + NADP+ (R10118, EC 1.3.1.10). Catalysed by enoyl-[acyl-carrier protein] reductase I: JGS08_09510.
(6) Glutaryl-[acp] methyl ester => 3-Ketopimeloyl-[acp] methyl ester. Glutaryl-[acp] methyl ester + Malonyl-[acyl-carrier protein] <=> 3-Ketopimeloyl-[acp] methyl ester + CO2 + Acyl-carrier protein (R10119, EC 2.3.1.179, 2.3.1.41). Catalysed by 3-oxoacyl-[acyl-carrier-protein] synthase I: fabB; 3-oxoacyl-[acyl-carrier-protein] synthase II: fabF.
(7) 3-Ketopimeloyl-[acp] methyl ester => 3-Hydroxypimeloyl-[acp] methyl ester. 3-Ketopimeloyl-[acp] methyl ester + NADPH + H+ <=> 3-Hydroxypimeloyl-[acp] methyl ester + NADP+ (R10120, EC 1.1.1.100). Catalysed by 3-oxoacyl-[acyl-carrier protein] reductase: fabG, JGS08_17420, JGS08_21370, JGS08_22695.
(8) 3-Hydroxypimeloyl-[acp] methyl ester => Enoylpimeloyl-[acp] methyl ester. 3-Hydroxypimeloyl-[acp] methyl ester <=> Enoylpimeloyl-[acp] methyl ester + H2O (R10121, EC 4.2.1.59). Catalysed by 3-hydroxyacyl-[acyl-carrier-protein] dehydratase: fabZ.
(9) Enoylpimeloyl-[acp] methyl ester => Pimeloyl-[acyl-carrier protein] methyl ester. Enoylpimeloyl-[acp] methyl ester + NADPH + H+ <=> Pimeloyl-[acyl-carrier protein] methyl ester + NADP+ (R10122, EC 1.3.1.10). Catalysed by enoyl-[acyl-carrier protein] reductase I: JGS08_09510.
(10) Pimeloyl-[acyl-carrier protein] methyl ester => Pimeloyl-[acyl-carrier protein]. Pimeloyl-[acyl-carrier protein] methyl ester + H2O <=> Pimeloyl-[acyl-carrier protein] + Methanol (R09725, EC 3.1.1.85). Catalysed by pimeloyl-[acyl-carrier protein] methyl ester esterase: JGS08_01720.

Reaction sequence 2:
(1) Pimeloyl-[acyl-carrier protein] => 8-Amino-7-oxononanoate. Pimeloyl-[acyl-carrier protein] + L-Alanine <=> 8-Amino-7-oxononanoate + Acyl-carrier protein + CO2 (R10124, EC 2.3.1.47). Catalysed by 8-amino-7-oxononanoate synthase: bioF (JGS08_01715).
(2) New starting compound: Pimeloyl-CoA => 8-Amino-7-oxononanoate. Pimeloyl-CoA + L-Alanine <=> 8-Amino-7-oxononanoate + CoA + CO2 (R03210, EC 2.3.1.47). Catalysed by 8-amino-7-oxononanoate synthase: bioF.
(3) 8-Amino-7-oxononanoate => 7,8-Diaminononanoate. S-Adenosyl-L-methionine + 8-Amino-7-oxononanoate <=> S-Adenosyl-4-methylthio-2-oxobutanoate + 7,8-Diaminononanoate (R03231, EC 2.6.1.62). Catalysed by adenosylmethionine---8-amino-7-oxononanoate aminotransferase: JGS08_01505.
(4) 7,8-Diaminononanoate => Dethiobiotin. ATP + 7,8-Diaminononanoate + CO2 <=> ADP + Orthophosphate + Dethiobiotin (R03182, EC 6.3.3.3). Catalysed by dethiobiotin synthetase: bioD (JGS08_01730).
(5) Dethiobiotin => Biotin. Dethiobiotin + Sulfur donor + 2 S-Adenosyl-L-methionine + 2 e- + 2 H+ <=> Biotin + 2 L-Methionine + 2 5'-Deoxyadenosine (R01078, EC 2.8.1.6). Catalysed by biotin synthase: bioB (JGS08_01710).

Further reactions:
  8-Amino-7-(carboxyamino)nonanoate => Dethiobiotin. 8-Amino-7-(carboxyamino)nonanoate + ATP <=> Dethiobiotin + ADP + Orthophosphate (R12934, EC 6.3.3.3). Catalysed by dethiobiotin synthetase: bioD.
  Biotin => Biotinyl-5'-AMP. ATP + Biotin <=> Diphosphate + Biotinyl-5'-AMP (R01074, EC 6.3.4.15). Catalysed by BirA family transcriptional regulator, biotin operon repressor / biotin---[acetyl-CoA-carboxylase] ligase: JGS08_02250.
  Biotinyl-5'-AMP => Holo-[carboxylase]. Biotinyl-5'-AMP + Apo-[carboxylase] <=> AMP + Holo-[carboxylase] (R05145, EC 6.3.4.15). Catalysed by BirA family transcriptional regulator, biotin operon repressor / biotin---[acetyl-CoA-carboxylase] ligase: JGS08_02250.

Compounds on the reference map, across all species:
L-Lysine; Urea; Biotin; 7,8-Diaminononanoate; Pimeloyl-CoA; 8-Amino-7-oxononanoate; Malonyl-[acyl-carrier protein]; Biotinyl-CoA; Dethiobiotin; Pimelate; Biocytin; Biotinyl-5'-AMP; Holo-[carboxylase]; Malonyl-[acp] methyl ester; Pimeloyl-[acyl-carrier protein]; Pimeloyl-[acyl-carrier protein] methyl ester; 3-Ketoglutaryl-[acp] methyl ester; 3-Hydroxyglutaryl-[acp] methyl ester; Enoylglutaryl-[acp] methyl ester; Glutaryl-[acp] methyl ester; 3-Ketopimeloyl-[acp] methyl ester; 3-Hydroxypimeloyl-[acp] methyl ester; Enoylpimeloyl-[acp] methyl ester; Bisnorbiotin; Tetranorbiotin; Biotin sulfoxide; Biotin sulfone; Long-chain acyl-[acyl-carrier protein]; 8-Amino-7-(carboxyamino)nonanoate

Name of this pathway: Biotin metabolism - Pseudomonas cannabina pv. alisalensis
KEGG pathway pcab00780
Class: Metabolism > Metabolism of cofactors and vitamins

Biotin (vitamin H or vitamin B7) is the essential cofactor of biotin-dependent carboxylases, such as pyruvate carboxylase and acetyl-CoA carboxylase. Mammals cannot synthesize biotin, while in bacteria, fungi, and plants it is synthesized from pimelate thioester through different pathways. In E. coli and many organisms, pimelate thioester is derived from malonyl-ACP. The pathway starts with the methylation to malonyl-ACP methyl ester, followed by the fatty acid chain elongation cycle to form pimeloyl-ACP methyl ester, which is then demethylated to form pimeloyl-ACP. Pimeloyl-ACP is converted to biotin through the final four steps in the biotin bicyclic ring assembly, which are conserved among biotin-producing organisms. In B. subtilis, biotin is derived from pimeloyl-ACP formed by oxidative cleavage of long-chain acyl-ACPs. Some bacteria synthesize biotin from pimeloyl-CoA derived from pimelate. Biotin is covalently attached to biotin-dependent carboxylase by biotin protein ligase, also known as holocarboxylase synthase in mammals, to form an active holocarboxylase. After degradation of the biotinylated carboxylase into biocytin, it is further degraded by biotinidase to release free biotin, which is recycled in holocarboxylase synthesis. Biotin is catabolized by beta-oxidation of the valeric acid side chain or oxidation of sulfur in the heterocyclic ring.

Modules complete in this genome:
  Biotin biosynthesis, pimeloyl-ACP/CoA => biotin (M00123)
  Pimeloyl-ACP biosynthesis, BioC-BioH pathway, malonyl-ACP => pimeloyl-ACP (M00572)

Related pathways:
  Fatty acid biosynthesis; Lysine degradation
